L-methionine biosynthesis via de novo pathway in Cryobacterium tagatosivorans

Class: Amino-acid biosynthesis. Proteins placed by automatic annotation (unreviewed entries).

Sub-pathway: L-homoserine from L-aspartate
Step 1 of 3: aspartate kinase (EC 2.7.2.4). Genes: E3O23_03855 (A0A4R8UIS8)
  L-aspartate + ATP = 4-phospho-L-aspartate + ADP [RHEA:23776]
Step 2 of 3: aspartate-semialdehyde dehydrogenase (EC 1.2.1.11). Genes: asd (E3O23_03860, A0A4R8UG99)
  L-aspartate 4-semialdehyde + phosphate + NADP(+) = 4-phospho-L-aspartate + NADPH + H(+) [RHEA:24284]
Step 3 of 3: homoserine dehydrogenase (EC 1.1.1.3). Genes: E3O23_12820 (A0A4R8UDY1)
  L-homoserine + NAD(+) = L-aspartate 4-semialdehyde + NADH + H(+) [RHEA:15757]
  L-homoserine + NADP(+) = L-aspartate 4-semialdehyde + NADPH + H(+) [RHEA:15761]

Sub-pathway: L-methionine from L-homocysteine (MetE route)
Step 1 of 1: 5-methyltetrahydropteroyltriglutamate--homocysteine S-methyltransferase (EC 2.1.1.14). Genes: metE (E3O23_01495, A0A4R8UJW6)
  5-methyltetrahydropteroyltri-L-glutamate + L-homocysteine = tetrahydropteroyltri-L-glutamate + L-methionine [RHEA:21196]

Sub-pathway: O-acetyl-L-homoserine from L-homoserine
Step 1 of 1: homoserine O-acetyltransferase (EC 2.3.1.31). Genes: metXA (E3O23_13155, A0A4R8UC01)
  L-homoserine + acetyl-CoA = O-acetyl-L-homoserine + CoA [RHEA:13701]
